# Pentose and glucuronate interconversions - Thiobacillus denitrificans
KEGG pathway tbd00040
Organism: Thiobacillus denitrificans (Prokaryotes > Bacteria > Betaproteobacteria > Thiobacillus)
Projected from a reference pathway through KEGG orthologs, so not all of it need apply to this organism.
Class: Metabolism > Carbohydrate metabolism

[Reactions]
  UDP-glucose <=> UDP-glucuronate. UDP-glucose + H2O + 2 NAD+ <=> UDP-glucuronate + 2 NADH + 2 H+ (R00286, EC 1.1.1.22). Catalysed by UDPglucose 6-dehydrogenase: Tbd_0961.
  D-Glucose 1-phosphate => UDP-glucose. UTP + D-Glucose 1-phosphate <=> Diphosphate + UDP-glucose (R00289, EC 2.7.7.9). Catalysed by UTP--glucose-1-phosphate uridylyltransferase: Tbd_0625.
  D-Ribulose 5-phosphate <=> D-Xylulose 5-phosphate (R01529, EC 5.1.3.1). Catalysed by ribulose-phosphate 3-epimerase: cbbE (Tbd_2230).
  D-Ribulose <=> D-Ribulose 5-phosphate. ATP + D-Ribulose <=> ADP + D-Ribulose 5-phosphate (R01526, EC 2.7.1.47). Catalysed by D-ribulokinase: Tbd_1226.
